Threonine biosynthesis in Dissulfurispira thermophila T55J

Genome GCF_014701235.1 (Other_Bacteria); 1 of 3 orthologous groups present.

- ThrC, Threonine synthase (COG0498; EC 4.2.3.1): JTV28_RS02050 (WP_203472968.1, 411 aa), JTV28_RS02065 (WP_203472971.1, 363 aa)
  O-phospho-L-homoserine + H2O = L-threonine + phosphate
Not found in this genome: ThrB (COG0083), SrkA (COG2334)
